Pathway: Aminobenzoate degradation - Thermocrinis albus
KEGG pathway tal00627
Organism: Thermocrinis albus (Prokaryotes > Bacteria > Aquificota > Thermocrinis)
The steps and any description are KEGG's general ones. This genome's genes are matched to them by orthology.
Class: Metabolism > Xenobiotics biodegradation and metabolism

Reactions:
- Benzoyl phosphate => Benzoate. Benzoyl phosphate + H2O <=> Benzoate + Orthophosphate (R01421, EC 3.6.1.7). Catalysed by acylphosphatase: Thal_0445.
- Phenol => 4-Hydroxybenzoate. 4-Hydroxybenzoate <=> Phenol + CO2 (R01238, EC 4.1.1.61). Catalysed by flavin prenyltransferase: Thal_0834.
